Organism: Tarenaya hassleriana
Source: MapMan bin assignment (PLAZA 5.0)

Genes assigned to this bin (9):
THA.LOC104798675, THA.LOC104799847, THA.LOC104800174, THA.LOC104804798, THA.LOC104806802, THA.LOC104807662, THA.LOC104816961, THA.LOC104823505, THA.LOC104824922

MapMan bin: Photosynthesis > photorespiration > serine hydroxymethyltransferase (SHM)
Identifier: 1.3.5
Parent bin: Photosynthesis > photorespiration
